Lipoprotein biosynthesis (diacylglyceryl transfer) in Helicobacter felis ATCC 49179

Class: Protein modification. Proteins placed by automatic annotation (unreviewed entries).

Member: phosphatidylglycerol--prolipoprotein diacylglyceryl transferase (EC 2.5.1.145). Genes: lgt (Hfelis_09560, E7ACK9)
  L-cysteinyl-[prolipoprotein] + a 1,2-diacyl-sn-glycero-3-phospho-(1'-sn-glycerol) = an S-1,2-diacyl-sn-glyceryl-L-cysteinyl-[prolipoprotein] + sn-glycerol 1-phosphate + H(+) [RHEA:56712]
